Organism: Fusarium duplospermum. Proteins placed by automatic annotation (unreviewed entries).

Other members. Genes: CEP54_005696 (A0A428QB38), CEP54_000903 (A0A428R4B1), CEP54_000628 (A0A428R5B5)

Pathway: protein sumoylation (protein modification) in Fusarium duplospermum.
